CDP-diacylglycerol biosynthesis in Glycomyces harbinensis

Class: Phospholipid metabolism. Proteins placed by automatic annotation (unreviewed entries).

Sub-pathway: CDP-diacylglycerol from sn-glycerol 3-phosphate
Step 3 of 3: phosphatidate cytidylyltransferase (EC 2.7.7.41). Genes: SAMN05216270_102349 (A0A1G6SWZ5)
  a 1,2-diacyl-sn-glycero-3-phosphate + CTP + H(+) = a CDP-1,2-diacyl-sn-glycerol + diphosphate [RHEA:16229]
